Organism: Tetrapyrgos nigripes. Proteins placed by automatic annotation (unreviewed entries).

Other members. Genes: D9758_012584 (A0A8H5CHT1), D9758_010946 (A0A8H5CVI6), D9758_004863 (A0A8H5G5V5)

Pathway: cellulose degradation (glycan metabolism) in Tetrapyrgos nigripes.
